A KEGG organism pathway
Organism: Burkholderia stagnalis (Prokaryotes > Bacteria > Betaproteobacteria > Burkholderia)
The steps and any description are KEGG's general ones. This genome's genes are matched to them by orthology.

[Reactions]
  3-Oxo-OPC8-CoA => OPC6-CoA. OPC6-CoA + Acetyl-CoA <=> CoA + 3-Oxo-OPC8-CoA (R07891, EC 2.3.1.16). Catalysed by acetyl-CoA acyltransferase: WT74_09950, WT74_14410.
  3-Oxo-OPC6-CoA => OPC4-CoA. OPC4-CoA + Acetyl-CoA <=> CoA + 3-Oxo-OPC6-CoA (R07895, EC 2.3.1.16). Catalysed by acetyl-CoA acyltransferase: WT74_09950, WT74_14410.
  3-Oxo-OPC4-CoA => (+)-7-Isojasmonic acid CoA. (+)-7-Isojasmonic acid CoA + Acetyl-CoA <=> CoA + 3-Oxo-OPC4-CoA (R07899, EC 2.3.1.16). Catalysed by acetyl-CoA acyltransferase: WT74_09950, WT74_14410.

Name of this pathway: alpha-Linolenic acid metabolism - Burkholderia stagnalis
KEGG pathway bstg00592
Class: Metabolism > Lipid metabolism
